Organism: Sodalis ligni. Proteins placed by automatic annotation (unreviewed entries).

Sub-pathway: L-homoserine from L-aspartate
Step 1 of 3: aspartate kinase (EC 2.7.2.4). Genes: EZJ58_3914 (A0A4R1NFJ9)
  L-aspartate + ATP = 4-phospho-L-aspartate + ADP [RHEA:23776]
Step 1 of 3: aspartate kinase (EC 2.7.2.4); homoserine dehydrogenase (EC 1.1.1.3). Genes: EZJ58_3818 (A0A4R1NDV6), EZJ58_4719 (A0A4R1NP09)
  L-aspartate + ATP = 4-phospho-L-aspartate + ADP [RHEA:23776]
  L-homoserine + NAD(+) = L-aspartate 4-semialdehyde + NADH + H(+) [RHEA:15757]
  L-homoserine + NADP(+) = L-aspartate 4-semialdehyde + NADPH + H(+) [RHEA:15761]
Step 2 of 3: aspartate-semialdehyde dehydrogenase (EC 1.2.1.11). Genes: asd (EZJ58_3202, A0A4R1NJW0)
  L-aspartate 4-semialdehyde + phosphate + NADP(+) = 4-phospho-L-aspartate + NADPH + H(+) [RHEA:24284]

Sub-pathway: L-methionine from L-homocysteine (MetE route)
Step 1 of 1: 5-methyltetrahydropteroyltriglutamate--homocysteine S-methyltransferase (EC 2.1.1.14). Genes: metE (EZJ58_3309, A0A4R1NE67)
  5-methyltetrahydropteroyltri-L-glutamate + L-homocysteine = tetrahydropteroyltri-L-glutamate + L-methionine [RHEA:21196]

Sub-pathway: L-methionine from L-homocysteine (MetH route)
Step 1 of 1: methionine synthase (EC 2.1.1.13). Genes: EZJ58_3904 (A0A4R1NFJ1)
  (6S)-5-methyl-5,6,7,8-tetrahydrofolate + L-homocysteine = (6S)-5,6,7,8-tetrahydrofolate + L-methionine [RHEA:11172]

Sub-pathway: O-succinyl-L-homoserine from L-homoserine
Step 1 of 1: homoserine O-succinyltransferase (EC 2.3.1.46). Genes: metAS (EZJ58_3901, A0A4R1NLL3)
  L-homoserine + succinyl-CoA = O-succinyl-L-homoserine + CoA [RHEA:22008]

Pathway: L-methionine biosynthesis via de novo pathway (amino-acid biosynthesis) in Sodalis ligni.
